# Ether lipid metabolism - Xanthomonas hortorum pv. gardneri
KEGG pathway xga00565
Organism: Xanthomonas hortorum pv. gardneri (Prokaryotes > Bacteria > other Gammaproteobacteria > Xanthomonas)
Genes are placed on KEGG's reference pathway by orthology. The organism may not use every step.
Class: Metabolism > Lipid metabolism

[Reactions]
- O-1-Alk-1-enyl-2-acyl-sn-glycero-3-phosphoethanolamine => 1-(1-Alkenyl)-sn-glycero-3-phosphoethanolamine. O-1-Alk-1-enyl-2-acyl-sn-glycero-3-phosphoethanolamine + H2O <=> 1-(1-Alkenyl)-sn-glycero-3-phosphoethanolamine + Carboxylate (R07379, EC 3.1.1.4). Catalysed by phospholipase A1/A2: BI317_08580.
- O-1-Alk-1-enyl-2-acyl-sn-glycero-3-phosphoethanolamine => 1-Alkenyl-2-acylglycerol. O-1-Alk-1-enyl-2-acyl-sn-glycero-3-phosphoethanolamine + H2O <=> 1-Alkenyl-2-acylglycerol + Ethanolamine phosphate (R07381, EC 3.1.4.3). Catalysed by phospholipase C: BI317_05915, BI317_17840.
- 1-Radyl-2-acyl-sn-glycero-3-phosphocholine => 1-Organyl-2-lyso-sn-glycero-3-phosphocholine. 1-Radyl-2-acyl-sn-glycero-3-phosphocholine + H2O <=> 1-Organyl-2-lyso-sn-glycero-3-phosphocholine + Carboxylate (R07387, EC 3.1.1.4). Catalysed by phospholipase A1/A2: BI317_08580.
